Sec pathway in Candidatus Berkelbacteria bacterium

Genome GCA_016432565.1 (Other_Bacteria); 4 of 9 orthologous groups present.

- SecA, Preprotein translocase subunit SecA (COG0653): HZB70_02215 (QQG50365.1, 867 aa)
- SecE, Preprotein translocase subunit SecE (COG0690): HZB70_00285 (QQG50013.1, 63 aa)
- SecY, Preprotein translocase subunit SecY (COG0201): HZB70_00860 (QQG50122.1, 426 aa)
- YidC, Membrane protein insertase Oxa1/YidC/SpoIIIJ (COG0706): HZB70_03065 (QQG49753.1, 247 aa)
Not found in this genome: SecB (COG1952), SecG (COG1314), Srp (COG0541), FtsY (COG0552), Oxa1 (COG1422)
